# Glycolysis / Gluconeogenesis - Staphylococcus capitis subsp. capitis
KEGG pathway scap00010
Organism: Staphylococcus capitis subsp. capitis (Prokaryotes > Bacteria > Bacilli > Staphylococcus)
The steps and any description are KEGG's general ones. This genome's genes are matched to them by orthology.
Class: Metabolism > Carbohydrate metabolism

Glycolysis is the process of converting glucose into pyruvate and generating small amounts of ATP (energy) and NADH (reducing power). It is a central pathway that produces important precursor metabolites: six-carbon compounds of glucose-6P and fructose-6P and three-carbon compounds of glycerone-P, glyceraldehyde-3P, glycerate-3P, phosphoenolpyruvate, and pyruvate. Acetyl-CoA, another important precursor metabolite, is produced by oxidative decarboxylation of pyruvate. When the enzyme genes of this pathway are examined in completely sequenced genomes, the reaction steps of three-carbon compounds from glycerone-P to pyruvate form a conserved core module, which is found in almost all organisms and which sometimes contains operon structures in bacterial genomes. Gluconeogenesis is a synthesis pathway of glucose from noncarbohydrate precursors. It is essentially a reversal of glycolysis with minor variations of alternative paths.

[Glycolysis (Embden-Meyerhof pathway), glucose => pyruvate (module M00001, complete in this genome)]
Step 1: alpha-D-Glucose => alpha-D-Glucose 6-phosphate. ATP + alpha-D-Glucose <=> ADP + alpha-D-Glucose 6-phosphate (R01786, EC 2.7.1.2). Catalysed by glucokinase: glcK (AYP1020_0845).
Step 2: alpha-D-Glucose 6-phosphate <=> D-Fructose 6-phosphate (R13199, EC 5.3.1.9). Catalysed by glucose-6-phosphate isomerase: pgi (AYP1020_0232).
Step 3: D-Fructose 6-phosphate => D-Fructose 1,6-bisphosphate. ATP + D-Fructose 6-phosphate <=> ADP + D-Fructose 1,6-bisphosphate (R00756, EC 2.7.1.11). Catalysed by 6-phosphofructokinase 1: pfkA (AYP1020_0979).
Step 4: D-Fructose 1,6-bisphosphate <=> Glycerone phosphate + D-Glyceraldehyde 3-phosphate (R01068, EC 4.1.2.13). Catalysed by fructose-bisphosphate aldolase, class I: fda (AYP1020_1778); fructose-bisphosphate aldolase, class II: fba (AYP1020_1312).
Step 5: Glycerone phosphate <=> D-Glyceraldehyde 3-phosphate. D-Glyceraldehyde 3-phosphate <=> Glycerone phosphate (R01015, EC 5.3.1.1). Catalysed by triosephosphate isomerase (TIM): tpiA (AYP1020_0143).
Step 6: D-Glyceraldehyde 3-phosphate <=> 3-Phospho-D-glyceroyl phosphate. D-Glyceraldehyde 3-phosphate + Orthophosphate + NAD+ <=> 3-Phospho-D-glyceroyl phosphate + NADH + H+ (R01061, EC 1.2.1.12, 1.2.1.59). Catalysed by glyceraldehyde 3-phosphate dehydrogenase (phosphorylating): gapA1 (AYP1020_0141); glyceraldehyde-3-phosphate dehydrogenase (NAD(P)+) (phosphorylating): gapA2 (AYP1020_0969). Alternatively: D-Glyceraldehyde 3-phosphate + Orthophosphate + NADP+ <=> 3-Phospho-D-glyceroyl phosphate + NADPH + H+ (R01063, EC 1.2.1.59). Catalysed by glyceraldehyde-3-phosphate dehydrogenase (NAD(P)+) (phosphorylating): gapA2.
Step 7: 3-Phospho-D-glyceroyl phosphate <=> 3-Phospho-D-glycerate. ATP + 3-Phospho-D-glycerate <=> ADP + 3-Phospho-D-glyceroyl phosphate (R01512, EC 2.7.2.3). Catalysed by phosphoglycerate kinase: pgk (AYP1020_0142).
Step 8: 3-Phospho-D-glycerate <=> 2-Phospho-D-glycerate. 2-Phospho-D-glycerate <=> 3-Phospho-D-glycerate (R01518, EC 5.4.2.11, 5.4.2.12). Catalysed by 2,3-bisphosphoglycerate-dependent phosphoglycerate mutase: gpmA (AYP1020_1605), AYP1020_2143; 2,3-bisphosphoglycerate-independent phosphoglycerate mutase: gpmI (AYP1020_0144).
Step 9: 2-Phospho-D-glycerate <=> Phosphoenolpyruvate. 2-Phospho-D-glycerate <=> Phosphoenolpyruvate + H2O (R00658, EC 4.2.1.11). Catalysed by enolase 1/2/3: eno (AYP1020_0145).
Step 10: Phosphoenolpyruvate => Pyruvate. ATP + Pyruvate <=> ADP + Phosphoenolpyruvate (R00200, EC 2.7.1.40). Catalysed by pyruvate kinase: pyk (AYP1020_0978).

[Gluconeogenesis, oxaloacetate => fructose-6P (module M00003, complete in this genome)]
Step 1: Oxaloacetate => Phosphoenolpyruvate. ATP + Oxaloacetate <=> ADP + Phosphoenolpyruvate + CO2 (R00341, EC 4.1.1.49). Catalysed by phosphoenolpyruvate carboxykinase (ATP): pckA (AYP1020_1063).
Step 2: Phosphoenolpyruvate <=> 2-Phospho-D-glycerate. Reaction R00658 (eno), as in step 9 of module M00001.
Step 3: 2-Phospho-D-glycerate <=> 3-Phospho-D-glycerate. Reaction R01518 (gpmA, AYP1020_2143, gpmI), as in step 8 of module M00001.
Step 4: 3-Phospho-D-glycerate <=> 3-Phospho-D-glyceroyl phosphate. Reaction R01512 (pgk), as in step 7 of module M00001.
Step 5: 3-Phospho-D-glyceroyl phosphate <=> D-Glyceraldehyde 3-phosphate. Reaction R01061 (gapA1, gapA2), as in step 6 of module M00001. Alternatively: Reaction R01063 (gapA2), as in step 6 of module M00001.
Step 6: D-Glyceraldehyde 3-phosphate <=> Glycerone phosphate. Reaction R01015 (tpiA), as in step 5 of module M00001.
Step 7: Glycerone phosphate + D-Glyceraldehyde 3-phosphate <=> D-Fructose 1,6-bisphosphate. Reaction R01068 (fda, fba), as in step 4 of module M00001.
Step 8: D-Fructose 1,6-bisphosphate => D-Fructose 6-phosphate. D-Fructose 1,6-bisphosphate + H2O <=> D-Fructose 6-phosphate + Orthophosphate (R00762, EC 3.1.3.11). Catalysed by fructose-1,6-bisphosphatase III: fbp (AYP1020_1670).

[Pyruvate oxidation, pyruvate => acetyl-CoA (module M00307, complete in this genome)]
Step 1: Pyruvate + Thiamin diphosphate => 2-(alpha-Hydroxyethyl)thiamine diphosphate. Pyruvate + Thiamin diphosphate <=> 2-(alpha-Hydroxyethyl)thiamine diphosphate + CO2 (R00014, EC 1.2.4.1). Catalysed by pyruvate dehydrogenase E1 component subunit alpha: pdhA (AYP1020_0417); pyruvate dehydrogenase E1 component subunit beta: pdhB (AYP1020_0418).
Step 2: 2-(alpha-Hydroxyethyl)thiamine diphosphate + Enzyme N6-(lipoyl)lysine <=> [Dihydrolipoyllysine-residue acetyltransferase] S-acetyldihydrolipoyllysine + Thiamin diphosphate (R03270, EC 1.2.4.1). Catalysed by pyruvate dehydrogenase E1 component subunit alpha: pdhA; pyruvate dehydrogenase E1 component subunit beta: pdhB.
Step 3: [Dihydrolipoyllysine-residue acetyltransferase] S-acetyldihydrolipoyllysine <=> Acetyl-CoA + Enzyme N6-(dihydrolipoyl)lysine. Acetyl-CoA + Enzyme N6-(dihydrolipoyl)lysine <=> CoA + [Dihydrolipoyllysine-residue acetyltransferase] S-acetyldihydrolipoyllysine (R02569, EC 2.3.1.12). Catalysed by pyruvate dehydrogenase E2 component (dihydrolipoyllysine-residue acetyltransferase): pdhC_1 (AYP1020_0419).
Alternative to steps 1-3: Pyruvate => Acetyl-CoA. Pyruvate + CoA + NAD+ <=> Acetyl-CoA + CO2 + NADH + H+ (R00209, EC 1.2.1.104). Catalysed by pyruvate dehydrogenase E1 component subunit alpha: pdhA; pyruvate dehydrogenase E1 component subunit beta: pdhB; dihydrolipoyl dehydrogenase: pdhD (AYP1020_0420), lpd3 (AYP1020_0817); pyruvate dehydrogenase E2 component (dihydrolipoyllysine-residue acetyltransferase): pdhC_1. Alternatively: 2 Reduced ferredoxin + Acetyl-CoA + CO2 + 2 H+ <=> 2 Oxidized ferredoxin + Pyruvate + CoA (R01196, EC 1.2.7.11). Catalysed by 2-oxoglutarate/2-oxoacid ferredoxin oxidoreductase subunit alpha: korA (AYP1020_0598); 2-oxoglutarate/2-oxoacid ferredoxin oxidoreductase subunit beta: korB (AYP1020_0599).
Step 4: Enzyme N6-(dihydrolipoyl)lysine <=> Enzyme N6-(lipoyl)lysine. Enzyme N6-(dihydrolipoyl)lysine + NAD+ <=> Enzyme N6-(lipoyl)lysine + NADH + H+ (R07618, EC 1.8.1.4). Catalysed by dihydrolipoyl dehydrogenase: pdhD, lpd3.

[Further reactions]
alpha-D-Glucose <=> beta-D-Glucose (R01602, EC 5.1.3.3). Catalysed by aldose 1-epimerase: mro (AYP1020_1517).
beta-D-Glucose => beta-D-Glucose 6-phosphate. ATP + beta-D-Glucose <=> ADP + beta-D-Glucose 6-phosphate (R01600, EC 2.7.1.2). Catalysed by glucokinase: glcK.
alpha-D-Glucose 6-phosphate <=> beta-D-Glucose 6-phosphate (R02739, EC 5.3.1.9). Catalysed by glucose-6-phosphate isomerase: pgi.
alpha-D-Glucose 6-phosphate <=> beta-D-Fructose 6-phosphate (R02740, EC 5.3.1.9). Catalysed by glucose-6-phosphate isomerase: pgi.
Pyruvate <=> Phosphoenolpyruvate. ATP + Pyruvate + Orthophosphate <=> AMP + Phosphoenolpyruvate + Diphosphate (R00206, EC 2.7.9.1). Catalysed by pyruvate, orthophosphate dikinase: ppdK (AYP1020_1784).
Acetate => Acetyl-CoA. ATP + Acetate + CoA <=> AMP + Diphosphate + Acetyl-CoA (R00235, EC 6.2.1.1). Catalysed by acetyl-CoA synthetase: acsA_1 (AYP1020_1013), acsA_2 (AYP1020_1785).
Acetaldehyde <=> Acetate. Acetaldehyde + NAD+ + H2O <=> Acetate + NADH + H+ (R00710, EC 1.2.1.3). Catalysed by aldehyde dehydrogenase (NAD+): AYP1020_1309, aldA_2 (AYP1020_1677).
(S)-Lactate <=> Pyruvate. (S)-Lactate + NAD+ <=> Pyruvate + NADH + H+ (R00703, EC 1.1.1.27). Catalysed by L-lactate dehydrogenase: ldh2 (AYP1020_1769).
D-Glucose 1-phosphate <=> alpha-D-Glucose 6-phosphate (R00959, EC 5.4.2.2). Catalysed by phosphoglucomutase: pgcA (AYP1020_0378).
D-Glucose => alpha-D-Glucose 6-phosphate. Protein N(pi)-phospho-L-histidine + D-Glucose <=> Protein histidine + alpha-D-Glucose 6-phosphate (R02738, EC 2.7.1.199). Catalysed by sugar PTS system EIIA component: crr (AYP1020_0739); glucose PTS system EIICBA or EIICB component: glcB (AYP1020_1707).
Salicin => Salicin 6-phosphate. Protein N(pi)-phospho-L-histidine + Salicin <=> Protein histidine + Salicin 6-phosphate (R04394, EC 2.7.1.-). Catalysed by sugar PTS system EIIA component: crr.
Arbutin => Arbutin 6-phosphate. Protein N(pi)-phospho-L-histidine + Arbutin <=> Protein histidine + Arbutin 6-phosphate (R05132, EC 2.7.1.-). Catalysed by sugar PTS system EIIA component: crr.

[Compounds on the reference map, across all species]
Pyruvate; Acetyl-CoA; D-Glucose; Acetate; Oxaloacetate; Thiamin diphosphate; Phosphoenolpyruvate; Acetaldehyde; D-Fructose 6-phosphate; D-Glucose 1-phosphate; Glycerone phosphate; D-Glyceraldehyde 3-phosphate; (S)-Lactate; 3-Phospho-D-glycerate; beta-D-Glucose; 3-Phospho-D-glyceroyl phosphate; alpha-D-Glucose; D-Fructose 1,6-bisphosphate; Ethanol; 2-Phospho-D-glycerate; alpha-D-Glucose 6-phosphate; 2,3-Bisphospho-D-glycerate; beta-D-Glucose 6-phosphate; Salicin; 2-(alpha-Hydroxyethyl)thiamine diphosphate; Arbutin; Arbutin 6-phosphate; Salicin 6-phosphate; Enzyme N6-(lipoyl)lysine; Enzyme N6-(dihydrolipoyl)lysine; [Dihydrolipoyllysine-residue acetyltransferase] S-acetyldihydrolipoyllysine

[Modules complete in this genome]
Glycolysis, core module involving three-carbon compounds (M00002)
Gluconeogenesis, oxaloacetate => fructose-6P (M00003)
Glycolysis (Embden-Meyerhof pathway), glucose => pyruvate (M00001)
Pyruvate oxidation, pyruvate => acetyl-CoA (M00307)

[Related pathways]
Citrate cycle (TCA cycle); Pentose phosphate pathway; Starch and sucrose metabolism; Pyruvate metabolism; Propanoate metabolism; Carbon fixation by Calvin cycle
